Glutathione metabolism - Anaerosinus gibii
KEGG pathway sgbi00480
Organism: Anaerosinus gibii (Prokaryotes > Bacteria > other Bacillota > Anaerosinus)
Derived from the reference map by orthology, which does not show that the pathway is active here.
Only part of this genome's gene assignments is listed here.
Class: Metabolism > Metabolism of other amino acids

[Reactions]
Cys-Gly => Glycine + L-Cysteine. Cys-Gly + H2O <=> L-Cysteine + Glycine (R00899, EC 3.4.13.-). Catalysed by dipeptidase D: pepD (P3F81_04930).
R-S-Cysteinylglycine => S-Substituted L-cysteine + Glycine. R-S-Cysteinylglycine + H2O <=> S-Substituted L-cysteine + Glycine (R04951, EC 3.4.13.-). Catalysed by dipeptidase D: pepD.
L-Ornithine => Putrescine. L-Ornithine <=> Putrescine + CO2 (R00670, EC 4.1.1.17). Catalysed by ornithine decarboxylase: P3F81_00890.
Putrescine => Spermidine. S-Adenosylmethioninamine + Putrescine <=> 5'-Methylthioadenosine + Spermidine (R01920, EC 2.5.1.16). Catalysed by spermidine synthase: speE (P3F81_08805).
Cadaverine => Aminopropylcadaverine. S-Adenosylmethioninamine + Cadaverine <=> 5'-Methylthioadenosine + Aminopropylcadaverine (R08359, EC 2.5.1.16). Catalysed by spermidine synthase: speE.
